Organism: Triticum aestivum
Source: MapMan bin assignment (PLAZA 5.0)

Genes assigned to this bin (3):
- LOC123088670 (plastocyanin, chloroplastic)
- LOC123150017 (plastocyanin, chloroplastic)
- LOC123165221 (plastocyanin, chloroplastic)

MapMan bin: Photosynthesis > photophosphorylation > Cytb6/f to PS-I electron carriers > plastocyanin copper-protein (PetE)
Identifier: 1.1.3.1
Parent bin: Photosynthesis > photophosphorylation > Cytb6/f to PS-I electron carriers
